Ldb3
Organism: Mus musculus (translated from human by orthology)
Identifier: Q9JKS4
Protein name: LIM domain-binding protein 3

Regulation collected from pathway and interaction resources:
Phosphorylation at Ser265 by Prkaca [PhosphoSite]
Phosphorylation at Ser296 by Prkaca [PhosphoSite]
Binding partners, no direction known: Actn2 [HINT, HPRD, SPIKE; PMID 10427098, 11842093, 10391924, 16713569]